Pathway: Pentose phosphate pathway - Colossoma macropomum (tambaqui)
KEGG pathway cmao00030
Organism: Colossoma macropomum (tambaqui) (Eukaryotes > Animals > Fishes > Characiformes)
Projected from a reference pathway through KEGG orthologs, so not all of it need apply to this organism.
Class: Metabolism > Carbohydrate metabolism

[Pentose phosphate pathway (Pentose phosphate cycle) (module M00004, complete in this genome)]
1) beta-D-Glucose 6-phosphate => D-Glucono-1,5-lactone 6-phosphate. beta-D-Glucose 6-phosphate + NADP+ <=> D-Glucono-1,5-lactone 6-phosphate + NADPH + H+ (R02736, EC 1.1.1.363, 1.1.1.49). Catalysed by glucose-6-phosphate 1-dehydrogenase: g6pd (118821964), 118822517; hexose-6-phosphate dehydrogenase: h6pd (118808467). Alternatively: beta-D-Glucose 6-phosphate + NAD+ <=> D-Glucono-1,5-lactone 6-phosphate + NADH + H+ (R10907, EC 1.1.1.363). Catalysed by glucose-6-phosphate 1-dehydrogenase: g6pd, 118822517.
2) D-Glucono-1,5-lactone 6-phosphate => 6-Phospho-D-gluconate. D-Glucono-1,5-lactone 6-phosphate + H2O <=> 6-Phospho-D-gluconate (R02035, EC 3.1.1.31). Catalysed by 6-phosphogluconolactonase: pgls (118806118); hexose-6-phosphate dehydrogenase: h6pd.
3) 6-Phospho-D-gluconate => D-Ribulose 5-phosphate. 6-Phospho-D-gluconate + NADP+ <=> D-Ribulose 5-phosphate + CO2 + NADPH + H+ (R01528, EC 1.1.1.44). Catalysed by 6-phosphogluconate dehydrogenase: pgd (118822287). Alternatively: 6-Phospho-D-gluconate + NAD+ <=> D-Ribulose 5-phosphate + CO2 + NADH + H+ (R10221, EC 1.1.1.343). Catalysed by 6-phosphogluconate dehydrogenase: pgd.
4) D-Ribulose 5-phosphate <=> D-Xylulose 5-phosphate (R01529, EC 5.1.3.1). Catalysed by ribulose-phosphate 3-epimerase: rpe (118805592).
5) From the product of step 3: D-Ribulose 5-phosphate <=> D-Ribose 5-phosphate. D-Ribose 5-phosphate <=> D-Ribulose 5-phosphate (R01056, EC 5.3.1.6). Catalysed by ribose 5-phosphate isomerase A: rpia (118810292).
6) D-Ribose 5-phosphate + D-Xylulose 5-phosphate <=> Sedoheptulose 7-phosphate + D-Glyceraldehyde 3-phosphate. Sedoheptulose 7-phosphate + D-Glyceraldehyde 3-phosphate <=> D-Ribose 5-phosphate + D-Xylulose 5-phosphate (R01641, EC 2.2.1.1). Catalysed by transketolase: tkta (118799603), 118813387, tktb (118822019).
7) Sedoheptulose 7-phosphate + D-Glyceraldehyde 3-phosphate <=> D-Erythrose 4-phosphate + D-Fructose 6-phosphate (R08575, EC 2.2.1.2). Catalysed by transaldolase: taldo1 (118817970).
8) D-Erythrose 4-phosphate + D-Xylulose 5-phosphate <=> D-Fructose 6-phosphate + D-Glyceraldehyde 3-phosphate. D-Fructose 6-phosphate + D-Glyceraldehyde 3-phosphate <=> D-Erythrose 4-phosphate + D-Xylulose 5-phosphate (R01067, EC 2.2.1.1). Catalysed by transketolase: tkta, 118813387, tktb.
9) D-Fructose 6-phosphate <=> alpha-D-Glucose 6-phosphate. alpha-D-Glucose 6-phosphate <=> D-Fructose 6-phosphate (R13199, EC 5.3.1.9). Catalysed by glucose-6-phosphate isomerase: gpia (118811628), gpib (118817912).
10) alpha-D-Glucose 6-phosphate <=> beta-D-Glucose 6-phosphate (R02739, EC 5.3.1.9). Catalysed by glucose-6-phosphate isomerase: gpia, gpib.

[Further reactions]
  D-Fructose 6-phosphate => D-Fructose 1,6-bisphosphate. ATP + D-Fructose 6-phosphate <=> ADP + D-Fructose 1,6-bisphosphate (R00756, EC 2.7.1.11). Catalysed by 6-phosphofructokinase 1: pfkpb (118801994), pfkla (118807628), 118808272, pfkpa (118815930), pfklb (118818857), pfkma (118822272).
  D-Fructose 1,6-bisphosphate <=> D-Glyceraldehyde 3-phosphate. D-Fructose 1,6-bisphosphate <=> Glycerone phosphate + D-Glyceraldehyde 3-phosphate (R01068, EC 4.1.2.13). Catalysed by fructose-bisphosphate aldolase, class I: aldoca (118799505), aldob (118807059), aldoab (118809748), aldocb (118819782).
  D-Ribose 5-phosphate <=> 5-Phospho-alpha-D-ribose 1-diphosphate. ATP + D-Ribose 5-phosphate <=> AMP + 5-Phospho-alpha-D-ribose 1-diphosphate (R01049, EC 2.7.6.1). Catalysed by ribose-phosphate pyrophosphokinase: 118798431, prps1b (118807365), prps1a (118814431).
  D-Fructose 1,6-bisphosphate => D-Fructose 6-phosphate. D-Fructose 1,6-bisphosphate + H2O <=> D-Fructose 6-phosphate + Orthophosphate (R00762, EC 3.1.3.11). Catalysed by fructose-1,6-bisphosphatase I: fbp1b (118814381), fbp2 (118827548), fbp1a (118827550).
  alpha-D-Glucose 6-phosphate <=> beta-D-Fructose 6-phosphate (R02740, EC 5.3.1.9). Catalysed by glucose-6-phosphate isomerase: gpia, gpib.
  D-Glycerate => 2-Phospho-D-glycerate. D-Glycerate + ATP <=> 2-Phospho-D-glycerate + ADP (R08572, EC 2.7.1.165). Catalysed by glycerate 2-kinase: glyctk (118808572).
  D-Ribose <=> D-Ribose 5-phosphate. ATP + D-Ribose <=> ADP + D-Ribose 5-phosphate (R01051, EC 2.7.1.15). Catalysed by ribokinase: rbks (118823804).
  alpha-D-Ribose 1-phosphate <=> D-Ribose 5-phosphate (R01057, EC 5.4.2.2, 5.4.2.7). Catalysed by phosphoglucomutase: pgm1 (118807973), 118826497; phosphoglucomutase / phosphopentomutase: pgm2 (118817067).
  Sedoheptulose => Sedoheptulose 7-phosphate. ATP + Sedoheptulose <=> ADP + Sedoheptulose 7-phosphate (R01844, EC 2.7.1.14). Catalysed by sedoheptulokinase: shpk (118814783).
  2-Deoxy-D-ribose 1-phosphate <=> 2-Deoxy-D-ribose 5-phosphate (R02749, EC 5.4.2.7). Catalysed by phosphoglucomutase / phosphopentomutase: pgm2.
  2-Deoxy-D-ribose 5-phosphate <=> D-Glyceraldehyde 3-phosphate. 2-Deoxy-D-ribose 5-phosphate <=> D-Glyceraldehyde 3-phosphate + Acetaldehyde (R01066, EC 4.1.2.4). Catalysed by deoxyribose-phosphate aldolase: dera (118812504).
  Deoxyribose <=> 2-Deoxy-D-ribose 5-phosphate. 2-Deoxy-D-ribose 5-phosphate + ADP <=> Deoxyribose + ATP (R02750, EC 2.7.1.15). Catalysed by ribokinase: rbks.

[Modules complete in this genome]
  Pentose phosphate pathway (Pentose phosphate cycle) (M00004)
  PRPP biosynthesis, ribose-5P => PRPP (M00005)
  Pentose phosphate pathway, oxidative phase, glucose-6P => ribulose-5P (M00006)
  Pentose phosphate pathway, non-oxidative phase, fructose-6P => ribose-5P (M00007)
